Glycine and Serine Metabolism in Mesorhizobium alhagi CCNWXJ12 2
Subsystem of EMBL GEMs Mesorhizobium alhagi CCNWXJ12 2, a genome-scale metabolic model of Mesorhizobium alhagi CCNWXJ12 2. It holds 10 reactions and 12 genes.
The model file names no subsystems; reactions are grouped by the subsystem or pathway that their identifiers have in BiGG, VMH, KEGG or MetaCyc, so a group may be only a fragment of its pathway.

- NADP+ + D-Serine <-> 2-Aminomalonate semialdehyde + H+ + NADPH in the cytosol. D-serine dehydrogenase, encoded by WP_008836284.1.
- NADP+ + L-Serine <-> 2-Aminomalonate semialdehyde + H+ + NADPH in the cytosol. L-serine dehydrogenase (EC 1.1.1.276), encoded by WP_008836284.1.
- ATP + (R)-Glycerate -> D-Glycerate 2-phosphate + ADP + H+ in the cytosol. Glycerate kinase (EC 2.7.1.31), encoded by WP_085983891.1.
- 3-Phospho-D-glycerate + NAD+ -> 3-Phosphohydroxypyruvate + H+ + NADH in the cytosol. Phosphoglycerate dehydrogenase (EC 1.1.1.95), encoded by WP_008834592.1 or WP_008840756.1.
- 3-Phosphohydroxypyruvate + L-Glutamate -> 2-Oxoglutarate + O-Phospho-L-serine in the cytosol. Phosphoserine transaminase (EC 2.6.1.52), encoded by WP_008834594.1.
- H2O + O-Phospho-L-serine -> Phosphate + L-Serine in the cytosol. Phosphoserine phosphatase (L-serine) (EC 3.1.3.3), encoded by WP_085983968.1.
- L-Serine + 5,6,7,8-Tetrahydrofolate <-> Glycine + H2O + 5,10-Methylenetetrahydrofolate in the cytosol. Glycine hydroxymethyltransferase, reversible (EC 2.1.2.1), encoded by WP_008836718.1 or WP_008838202.1.
- Acetyl-CoA + Glycine <-> L-2-Amino-3-oxobutanoate + CoA in the cytosol. Glycine C-acetyltransferase (EC 2.3.1.37), encoded by WP_008837600.1.
- L-Serine -> Ammonium + Pyruvate in the cytosol. L-serine deaminase (EC 4.3.1.19), encoded by WP_008837201.1 or WP_008837920.1.
- NAD+ + L-Threonine -> L-2-Amino-3-oxobutanoate + H+ + NADH in the cytosol. L-threonine dehydrogenase (EC 1.1.1.103), encoded by WP_040586912.1.

Genes: WP_008836284.1, WP_008836718.1, WP_008838202.1, WP_008837600.1, WP_085983891.1, WP_008834592.1, WP_008840756.1, WP_008834594.1, WP_085983968.1, WP_008837201.1, WP_008837920.1, WP_040586912.1